One subsystem of EMBL GEMs Streptomyces katrae S3, a genome-scale metabolic model of Streptomyces katrae S3: 5 reactions and 2 genes.
The model file names no subsystems; reactions are grouped by the subsystem or pathway that their identifiers have in BiGG, VMH, KEGG or MetaCyc, so a group may be only a fragment of its pathway.

1. Glucan hydrolysis by beta-1,4- and beta-1,3 glucosidase
   3 H2O + Beta-1,3/1,4-glucan (Barley, n=4, Glc beta1->3,4 Glc) → 4 D-Glucose  (cytosol)
   Genes: WP_079426635.1

2. Glucan hydrolysis by beta-1,4- and beta-1,3 glucosidase
   5 H2O + Beta-1,3/1,4-glucan (Barley, n=6, Glc beta1->3,4 Glc) → 6 D-Glucose  (cytosol)
   Genes: WP_079426635.1

3. Glucan hydrolysis by beta-1,4- and beta-1,3 glucosidase
   249 H2O + Beta-1,3/1,4-glucan (Barley, n=1500, Glc beta1->3,4 Glc) → 250 Beta-1,3/1,4-glucan (Barley, n=6, Glc beta1->3,4 Glc)  (extracellular space)
   Genes: WP_079423899.1

4. Glucan hydrolysis by beta-1,4- and beta-1,3 glucosidase
   309 H2O + Beta-1,3/1,4-glucan (Barley, n=1500, Glc beta1->3,4 Glc) → 180 Beta-1,3/1,4-glucan (Barley, n=4, Glc beta1->3,4 Glc) + 130 Beta-1,3/1,4-glucan (Barley, n=6, Glc beta1->3,4 Glc)  (extracellular space)
   Genes: WP_079423899.1

5. Glucan hydrolysis by beta-1,4- and beta-1,3 glucosidase
   374 H2O + Beta-1,3/1,4-glucan (Barley, n=1500, Glc beta1->3,4 Glc) → 375 Beta-1,3/1,4-glucan (Barley, n=4, Glc beta1->3,4 Glc)  (extracellular space)
   Genes: WP_079423899.1

Genes: WP_079426635.1, WP_079423899.1

Subsystem: Glucan Metabolism